Organism: Fusarium odoratissimum. Proteins placed by automatic annotation (unreviewed entries).

Other members. Genes: FOC4_g10006441 (N1REI3), FOC4_g10013769 (N1RGK5)

Pathway: fatty acid beta-oxidation (lipid metabolism) in Fusarium odoratissimum.
